GMP biosynthesis via salvage pathway in Roseovarius marisflavi

Class: Purine metabolism. Proteins placed by automatic annotation (unreviewed entries).

Sub-pathway: GMP from guanine
Step 1 of 1: hypoxanthine phosphoribosyltransferase (EC 2.4.2.8); xanthine phosphoribosyltransferase (EC 2.4.2.22). Genes: gpt (SAMN05444414_11398, A0A1M7AH79)
  IMP + diphosphate = hypoxanthine + 5-phospho-alpha-D-ribose 1-diphosphate [RHEA:17973]
  GMP + diphosphate = guanine + 5-phospho-alpha-D-ribose 1-diphosphate [RHEA:25424]
  XMP + diphosphate = xanthine + 5-phospho-alpha-D-ribose 1-diphosphate [RHEA:10800]
